# Cysteine and methionine metabolism - Desulfovibrio aminophilus
KEGG pathway dami00270
Organism: Desulfovibrio aminophilus (Prokaryotes > Bacteria > Thermodesulfobacteriota > Desulfovibrio)
Genes are placed on KEGG's reference pathway by orthology. The organism may not use every step.
Only part of this genome's gene assignments is listed here.
Class: Metabolism > Amino acid metabolism

Cysteine and methionine are sulfur-containing amino acids. Cysteine is synthesized from serine through different pathways in different organism groups. In bacteria and plants, cysteine is converted from serine (via acetylserine) by transfer of hydrogen sulfide. In animals, methionine-derived homocysteine is used as sulfur source and its condensation product with serine (cystathionine) is converted to cysteine. Cysteine is metabolized to pyruvate in multiple routes. Methionine is an essential amino acid, which animals cannot synthesize. In bacteria and plants, methionine is synthesized from aspartate. S-Adenosylmethionine (SAM), synthesized from methionine and ATP, is a methyl group donor in many important transfer reactions including DNA methylation for regulation of gene expression. SAM may also be used to regenerate methionine in the methionine salvage pathway.

## Reactions
L-Methionine => S-Adenosyl-L-methionine. Orthophosphate + Diphosphate + S-Adenosyl-L-methionine <=> ATP + L-Methionine + H2O (R00177, EC 2.5.1.6). Catalysed by S-adenosylmethionine synthetase: metK (ACEB74_15185).
S-Methyl-5-thio-D-ribose 1-phosphate <=> S-Methyl-5-thio-D-ribulose 1-phosphate (R04420, EC 5.3.1.23). Catalysed by methylthioribose-1-phosphate isomerase: mtnA (ACEB74_00355).
